Prolactin signaling pathway - Trachypithecus francoisi (Francois's langur)
KEGG pathway tfn04917
Organism: Trachypithecus francoisi (Francois's langur) (Eukaryotes > Animals > Mammals > Primates)
The steps and any description are KEGG's general ones. This genome's genes are matched to them by orthology.
Class: Organismal Systems > Endocrine system

Interactions and regulation (reference wiring, genes placed by orthology):
- Key: -> activation, -| inhibition, => induced expression, =| repressed expression, --- binding, -+- dissociation, ..> indirect effect, -/- lost interaction, ... state change.
- PRL -> PRLR
- PRLR -> JAK2
- JAK2 -> SHC1 group (SHC1, SHC2, SHC3, SHC4)
- SHC1 group -> SRC; GRB2
- SRC -> PIK3CA group (PIK3CA, PIK3CB, PIK3CD, PIK3R1, PIK3R2, PIK3R3)
- PIK3CA group -> Phosphatidylinositol-3,4,5-trisphosphate
- Phosphatidylinositol-3,4,5-trisphosphate -> AKT1/AKT3/AKT2
- AKT1/AKT3/AKT2 -| FOXO3 (phosphorylation)
- FOXO3 => GALT
- GRB2 -> SOS1/SOS2
- SOS1/SOS2 -> HRAS/NRAS
- HRAS/NRAS -> RAF1/117084479 [RAF1]; MAPK9/MAPK8/MAPK10
- MAPK9/MAPK8/MAPK10 -> MAPK13 group (MAPK13, MAPK14, MAPK12, MAPK11)
- MAPK13 group -> MAPK3/MAPK1
- MAPK3/MAPK1 -> FOS (indirect effect)
- FOS => CCND1
- RAF1/117084479 [RAF1] -> MAP2K1/MAP2K2 (phosphorylation)
- RAF1/117084479 [RAF1] -> PIK3CA group
- RAF1/117084479 [RAF1] -> Phosphatidylinositol-3,4,5-trisphosphate
- AKT1/AKT3/AKT2 -| GSK3B (phosphorylation)
- GSK3B -| CCND1 (phosphorylation)
- MAP2K1/MAP2K2 -> MAPK3/MAPK1 (phosphorylation)
- JAK2 -> STAT1 group (STAT1, STAT3, STAT5A, 117066965 [STAT5B])
- STAT1 group => CCND1; CISH; TNFSF11; ELF5; CSN2; LHCGR; ESR1/ESR2; IRF1; TH; PRLR; SLC2A2; GCK; CCND2; INS
- CISH -| PRLR
- SOCS1 group (SOCS1, SOCS2, SOCS3, SOCS4, SOCS5, SOCS6, SOCS7) -| JAK2; STAT1 group
- TNFSF11 -> TNFRSF11A
- TNFRSF11A -> NFKB1/RELA (indirect effect)
- NFKB1/RELA => CCND1
- CGA -> LHCGR
- LHCGR -> 117067514 [CYP17A] (indirect effect)

Genes:
- TH (117081144): LOW QUALITY PROTEIN: tyrosine 3-monooxygenase [K00501; EC 1.14.16.2]
- 117067514: steroid 17-alpha-hydroxylase/17,20 lyase [K00512; EC 1.14.14.19, 1.14.14.32]
- PIK3CA (117083761): phosphatidylinositol 4,5-bisphosphate 3-kinase catalytic subunit alpha isoform isoform X1 [K00922; EC 2.7.1.153]
- PIK3CB (117084122): phosphatidylinositol 4,5-bisphosphate 3-kinase catalytic subunit beta isoform [K00922; EC 2.7.1.153]
- PIK3CD (117093348): phosphatidylinositol 4,5-bisphosphate 3-kinase catalytic subunit delta isoform isoform X1 [K00922; EC 2.7.1.153]
- GALT (117099036): galactose-1-phosphate uridylyltransferase isoform X1 [K00965; EC 2.7.7.12]
- NFKB1 (117085710): nuclear factor NF-kappa-B p105 subunit isoform X1 [K02580]
- PIK3R1 (117065206): phosphatidylinositol 3-kinase regulatory subunit alpha isoform X1 [K02649]
- PIK3R2 (117075022): phosphatidylinositol 3-kinase regulatory subunit beta [K02649]
- PIK3R3 (117092662): phosphatidylinositol 3-kinase regulatory subunit gamma isoform X1 [K02649]
- HRAS (117081688): GTPase HRas isoform X1 [K02833]
- GSK3B (117083458): glycogen synthase kinase-3 beta isoform X1 [K03083; EC 2.7.11.26]
- SOS1 (117062427): son of sevenless homolog 1 isoform X1 [K03099]
- SOS2 (117069667): LOW QUALITY PROTEIN: son of sevenless homolog 2 [K03099]
- LHCGR (117062329): lutropin-choriogonadotropic hormone receptor [K04248]
- GRB2 (117066678): growth factor receptor-bound protein 2 [K04364]
- RAF1 (117083269): RAF proto-oncogene serine/threonine-protein kinase isoform X1 [K04366; EC 2.7.11.1]
- 117084479: LOW QUALITY PROTEIN: RAF proto-oncogene serine/threonine-protein kinase-like [K04366; EC 2.7.11.1]
- MAP2K1 (117070473): dual specificity mitogen-activated protein kinase kinase 1 [K04368; EC 2.7.12.2]
- MAP2K2 (117076490): dual specificity mitogen-activated protein kinase kinase 2 [K04369; EC 2.7.12.2]
- MAPK3 (117087606): mitogen-activated protein kinase 3 isoform X1 [K04371; EC 2.7.11.24]
- MAPK1 (117096627): mitogen-activated protein kinase 1 [K04371; EC 2.7.11.24]
- FOS (117069314): proto-oncogene c-Fos [K04379]
- MAPK9 (117065429): mitogen-activated protein kinase 9 isoform X1 [K04440; EC 2.7.11.24]
- MAPK8 (117082864): mitogen-activated protein kinase 8 isoform X1 [K04440; EC 2.7.11.24]
- MAPK10 (117085362): mitogen-activated protein kinase 10 isoform X1 [K04440; EC 2.7.11.24]
- MAPK13 (117087120): mitogen-activated protein kinase 13 isoform X1 [K04441; EC 2.7.11.24]
- MAPK14 (117087121): mitogen-activated protein kinase 14 isoform X1 [K04441; EC 2.7.11.24]
- MAPK12 (117096273): mitogen-activated protein kinase 12 isoform X1 [K04441; EC 2.7.11.24]
- MAPK11 (117096276): mitogen-activated protein kinase 11 [K04441; EC 2.7.11.24]
- JAK2 (117098543): tyrosine-protein kinase JAK2 isoform X1 [K04447; EC 2.7.10.2]
- AKT1 (117071286): RAC-alpha serine/threonine-protein kinase [K04456; EC 2.7.11.1]
- AKT3 (117076331): RAC-gamma serine/threonine-protein kinase isoform X1 [K04456; EC 2.7.11.1]
- AKT2 (117091956): RAC-beta serine/threonine-protein kinase isoform X1 [K04456; EC 2.7.11.1]
- CCND1 (117081518): G1/S-specific cyclin-D1 [K04503]
- INS (117081143): insulin [K04526]
- STAT3 (117066962): signal transducer and activator of transcription 3 isoform X1 [K04692]
- SOCS1 (117097650): suppressor of cytokine signaling 1 [K04694]
- SOCS2 (117089622): suppressor of cytokine signaling 2 [K04695]
- SOCS3 (117066771): suppressor of cytokine signaling 3 [K04696]
- SOCS4 (117069613): suppressor of cytokine signaling 4 [K04697]
- SOCS5 (117062356): suppressor of cytokine signaling 5 [K04698]
- SOCS6 (117062242): suppressor of cytokine signaling 6/7 [K04699]
- SOCS7 (117067127): suppressor of cytokine signaling 6/7 [K04699]
- CISH (117082226): cytokine inducible SH2-containing protein [K04701]
- RELA (117081405): transcription factor p65 [K04735]
- PRLR (117065013): prolactin receptor [K05081]
- TNFRSF11A (117099680): tumor necrosis factor receptor superfamily member 11A isoform X1 [K05147]
- PRL (117086794): prolactin isoform X1 [K05439]
- TNFSF11 (117096667): tumor necrosis factor ligand superfamily member 11 isoform X1 [K05473]
- SRC (117068749): proto-oncogene tyrosine-protein kinase Src [K05704; EC 2.7.10.2]
- SHC1 (117075160): SHC-transforming protein 1 isoform X1 [K06279]
- SLC2A2 (117083729): solute carrier family 2, facilitated glucose transporter member 2 isoform X1 [K07593]
- NRAS (117074634): GTPase NRas [K07828]
- CGA (117097051): glycoprotein hormones alpha chain [K08522]
- ESR1 (117097264): estrogen receptor isoform X1 [K08550]
- ESR2 (117069483): estrogen receptor beta isoform X1 [K08551]
- FOXO3 (117097175): LOW QUALITY PROTEIN: forkhead box protein O3 [K09408]
- IRF1 (117065892): interferon regulatory factor 1 [K09444]
- CCND2 (117090678): G1/S-specific cyclin-D2 [K10151]
- STAT1 (117094713): signal transducer and activator of transcription 1-alpha/beta [K11220]
- STAT5A (117066964): LOW QUALITY PROTEIN: signal transducer and activator of transcription 5A [K11223]
- 117066965: signal transducer and activator of transcription 5B isoform X1 [K11224]
- GCK (117073299): hexokinase-4 [K12407; EC 2.7.1.2]
- ELF5 (117080390): E74-like factor 5 [K17101]
- CSN2 (117086372): beta-casein isoform X1 [K17107]
- SHC2 (117074894): SHC-transforming protein 2 isoform X1 [K17447]
- SHC3 (117098366): SHC-transforming protein 3 [K17448]
- SHC4 (117070688): SHC-transforming protein 4 [K17449]
